Vitamin B2 metabolism in Halomonas campaniensis LS21
Subsystem of AGORA2 Halomonas campaniensis LS21, a genome-scale metabolic model of Halomonas campaniensis LS21, version 2.01. It holds 12 reactions and 13 genes.
Reactions are grouped by the subsystem they have in other AGORA2 strains.

1. 3,4-Dihydroxy-2-butanone-4-phosphate synthase, EC 4.1.99.12
   D-ribulose 5-phosphate(2-) → 3,4-dihydroxy-2-butanone 4-phosphate + Formate + H+  (cytoplasm)
   Genes: (FF32_RS05135 or FF32_RS18260 or FF32_RS10495) and (FF32_RS18260 or FF32_RS10495)
   MetaNetX MNXR26412

2. riboflavin synthase, EC 2.5.1.9
   4-(1-D-Ribitylamino)-5-aminouracil + 3,4-dihydroxy-2-butanone 4-phosphate → 6,7-Dimethyl-8-(1-D-ribityl)lumazine + 2 H2O + phosphate  (cytoplasm)
   Genes: FF32_RS18255 or FF32_RS03520
   MetaNetX MNXR82301

3. riboflavin synthase, EC 2.5.1.9
   2 6,7-Dimethyl-8-(1-D-ribityl)lumazine → 4-(1-D-Ribitylamino)-5-aminouracil + Riboflavin  (cytoplasm)
   Genes: FF32_RS13780
   MetaNetX MNXR84099

4. Riboflavin Kinase, EC 2.7.1.26
   ATP + Riboflavin → ADP + FMN + H+  (cytoplasm)
   Genes: FF32_RS03065 and FF32_RS03065
   KEGG R00549; MetaNetX MNXR103429

5. FMN Adenylyltransferase, EC 2.7.7.2
   ATP + FMN + H+ → FAD + Diphosphate  (cytoplasm)
   Genes: FF32_RS03065 and FF32_RS03065
   Rhea 17240; KEGG R00161; MetaNetX MNXR95501

6. Ferroxidase, EC 1.16.3.1
   4 Fe2+ + 4 H+ + O2 → 4 Fe3+ + 2 H2O  (cytoplasm)
   Genes: FF32_RS04805 or FF32_RS02725
   MetaNetX MNXR2250

7. GTP cyclohydrolase II, EC 3.5.4.25
   GTP + 3 H2O → 2,5-Diamino-6-hydroxy-4-(5-phosphoribosylamino)-pyrimidine + Formate + 2 H+ + Diphosphate  (cytoplasm)
   Genes: FF32_RS10495 or FF32_RS18260 or FF32_RS05135
   MetaNetX MNXR2835

8. diaminohydroxyphosphoribosylaminopyrimidine deaminase, EC 3.5.4.26
   2,5-Diamino-6-hydroxy-4-(5-phosphoribosylamino)-pyrimidine + H2O + H+ → 5-Amino-6-(5-phosphoribosylamino)uracil + Ammonium  (cytoplasm)
   Genes: FF32_RS18265 and FF32_RS18265
   MetaNetX MNXR82287

9. 5-amino-6-(5-phosphoribosylamino)uracil reductase, EC 1.1.1.193
   5-Amino-6-(5-phosphoribosylamino)uracil + H+ + NADPH → 5-Amino-6-(5-phosphoribitylamino)uracil + NADP+  (cytoplasm)
   Genes: FF32_RS18265
   MetaNetX MNXR745

10. pyrimidine phosphatase, EC 3.1.3.-
   5-Amino-6-(5-phosphoribitylamino)uracil + H2O → 4-(1-D-Ribitylamino)-5-aminouracil + phosphate  (cytoplasm)
   MetaNetX MNXR4352

11. GTP diphosphokinase, EC 2.7.6.5
   ATP + GTP → AMP + Guanosine 3-diphosphate 5-triphosphate + H+  (cytoplasm)
   Genes: FF32_RS16590 or FF32_RS05730
   MetaNetX MNXR69192

12. 5-Nucleotidase (dTMP), EC 3.1.3.35, 3.1.3.5, 3.1.3.89
   H2O + NMN → phosphate + N-Ribosylnicotinamide  (cytoplasm)
   Genes: FF32_RS12920
   MetaNetX MNXR15016

Genes: FF32_RS18265, FF32_RS05135, FF32_RS18260, FF32_RS10495, FF32_RS04805, FF32_RS02725, FF32_RS03065, FF32_RS16590, FF32_RS05730, FF32_RS12920, FF32_RS18255, FF32_RS03520, FF32_RS13780